# Predicted complex ACACA-ACACB-MID1IP1-OR52H1 and others
Organism: Homo sapiens
Complex Portal accession: CPX-20638

Components:
ACACB (Acetyl-CoA carboxylase 2, UniProt O00763)
UBE2D1 (Ubiquitin-conjugating enzyme E2 D1, UniProt P51668)
ACACA (Acetyl-CoA carboxylase 1, UniProt Q13085)
TSSK4 (Testis-specific serine/threonine-protein kinase 4, UniProt Q6SA08)
SAMD3 (Sterile alpha motif domain-containing protein 3, UniProt Q8N6K7)
OR52H1 (Olfactory receptor 52H1, UniProt Q8NGJ2)
THRSP (Thyroid hormone-inducible hepatic protein, UniProt Q92748)
MID1IP1 (Mid1-interacting protein 1, UniProt Q9NPA3)

hu.MAP: huMAP3_14594.1
Evidence: machine learning method evidence used in automatic assertion (ECO:0008004)